EMBL GEMs Afipia clevelandensis ATCC 49720: Reactions with no subsystem
Organism: Afipia clevelandensis ATCC 49720
18 reactions and 13 genes.

1. Alcohol dehydrogenase (propanol) (ALCD3), EC 1.1.1.202
   NAD+ + 1-Propanol ⇌ H+ + NADH + Propanal  (cytosol)
   Genes: WP_002715016.1

2. Arsenate reductase (thioredoxin) (ASR2), EC 1.20.4.4
   Arsenate + Reduced thioredoxin → Arsenite + H2O + Oxidized thioredoxin  (cytosol)
   Genes: WP_002714315.1

3. 3 hydroxyacyl CoA dehydratase  3 hydroxydodecanoyl CoA (ECOAH5_2)
   (S)-3-Hydroxydodecanoyl-CoA ⇌ H2O + Trans Dodec 2 enoyl CoA  (cytosol)
   Genes: WP_002711315.1 or WP_002715018.1

4. Glutaredoxin reductase (GRXR), EC 1.8.4.2
   Glutaredoxin (oxidized) + 2 Reduced glutathione → Glutaredoxin (reduced) + Oxidized glutathione  (cytosol)
   Genes: WP_002712466.1 or WP_002713668.1

5. SCYSSL (SCYSSL_1)
   2 Reduced glutathione + S-Sulfo-L-cysteine ⇌ L-Cysteine + Oxidized glutathione + H+ + Sulfite  (cytosol)

6. Biomass reaction (Growth)
   0.000215957 10-Formyltetrahydrofolate + 0.497466 L-Alanine + 0.000215957 S-Adenosyl-L-methionine + 0.286451 L-Arginine + 0.233442 L-Asparagine + 0.233442 L-Aspartate + 52.4155 ATP + 0.00504062 Calcium + 0.00504062 Chloride + 0.000557809 CoA + 9.68419e-05 Co2+ + 0.129292 CTP + 0.000686609 Cu2+ + 0.0886878 L-Cysteine + 0.0253397 DATP + 0.0261638 DCTP + 0.0261638 DGTP + 0.0253397 DTTP + 0.000215957 FAD + 0.00650293 Fe2+ + 0.00756142 Fe3+ + 0.254849 L-Glutamine + 0.254849 L-Glutamate + 0.59329 Glycine + 0.208303 GTP + 47.0666 H2O + 0.0917461 L-Histidine + 0.281354 L-Isoleucine + 0.189029 Potassium + 0.436303 L-Leucine + 0.332324 L-Lysine + 0.148832 L-Methionine + 0.00840103 Magnesium + 0.000215957 5,10-Methylenetetrahydrofolate + 0.000669178 Mn2+ + 9.68419e-05 Menaquinol 8 + 0.00177318 NAD+ + 0.000432883 NADP+ + 0.179414 L-Phenylalanine + 0.214074 L-Proline + 0.000215957 Pyridoxal 5'-phosphate + 0.000215957 Riboflavin + 0.208977 L-Serine + 0.004201 Sulfate + 0.000215957 5,6,7,8-Tetrahydrofolate + 0.000215957 Thiamine diphosphate + 0.245675 L-Threonine + 0.0550478 L-Tryptophan + 0.133541 L-Tyrosine + 0.0968419 Undecaprenyl-diphospho-N-acetylmuramoyl-(N-acetylglucosamine)-L-ala-D-glu-meso-2,6-diaminopimeloyl-D-ala-D-ala + 0.139553 UTP + 0.409798 L-Valine + 0.000330231 Zinc → 52.2462 ADP + 52.2462 H+ + 52.242 Phosphate + 0.749462 Diphosphate  (cytosol)

7. 3 hydroxyacyl CoA dehydrogenase  acetoacetyl CoA (HACD1_2)
   Acetoacetyl-CoA + H+ + NADH ⇌ NAD+ + S 3 Hydroxybutyryl CoA  (cytosol)
   Genes: WP_009735196.1

8. 3 hydroxyacyl CoA dehydratase  3 hydroxybutanoyl CoA (ECOAH1_2)
   S 3 Hydroxybutyryl CoA ⇌ Crotonoyl-CoA + H2O  (cytosol)
   Genes: WP_002711315.1 or WP_002715018.1

9. 3-ketoacyl-CoA thiolase (KAT2), EC 2.3.1.9
   3-Oxohexanoyl-CoA + CoA → Acetyl-CoA + Butanoyl-CoA  (cytosol)
   Genes: WP_002711405.1 or WP_002713491.1 or WP_002714356.1 or WP_002714657.1

10. Hydroxymethylglutaryl CoA synthase (ir) (HMGCOASi), EC 2.3.3.10
   Acetoacetyl-CoA + Acetyl-CoA + H2O → CoA + H+ + Hydroxymethylglutaryl CoA  (cytosol)

11. 3-ketoacyl-CoA thiolase (KAT3), EC 2.3.1.9
   3-Oxooctanoyl-CoA + CoA → Acetyl-CoA + Hexanoyl-CoA (n-C6:0CoA)  (cytosol)
   Genes: WP_002713491.1 or WP_002714356.1 or WP_002714657.1

12. 3-ketoacyl-CoA thiolase (KAT4), EC 2.3.1.9
   3-Oxodecanoyl-CoA + CoA → Acetyl-CoA + Octanoyl-CoA (n-C8:0CoA)  (cytosol)
   Genes: WP_002713491.1 or WP_002714356.1 or WP_002714657.1

13. 3-ketoacyl-CoA thiolase (KAT5), EC 2.3.1.9
   3-Oxododecanoyl-CoA + CoA → Acetyl-CoA + Decanoyl-CoA (n-C10:0CoA)  (cytosol)
   Genes: WP_002713491.1 or WP_002714356.1 or WP_002714657.1

14. 3-ketoacyl-CoA thiolase (KAT6), EC 2.3.1.9
   3-Oxotetradecanoyl-CoA + CoA → Acetyl-CoA + Dodecanoyl-CoA (n-C12:0CoA)  (cytosol)
   Genes: WP_002713491.1 or WP_002714356.1 or WP_002714657.1

15. 3-ketoacyl-CoA thiolase (KAT7), EC 2.3.1.9
   3-Oxohexadecanoyl-CoA + CoA → Acetyl-CoA + Tetradecanoyl-CoA (n-C14:0CoA)  (cytosol)
   Genes: WP_002713491.1 or WP_002714356.1 or WP_002714657.1

16. Nicotinate phosphoribosyltransferase (NCTPPRT)
   Nicotinate D-ribonucleotide + Diphosphate ⇌ H+ + Nicotinate + 5-Phospho-alpha-D-ribose 1-diphosphate  (cytosol)

17. Phosphoglycerate kinase (PGK_1)
   3-Phospho-D-glyceroyl phosphate + ADP ⇌ 3-Phospho-D-glycerate + ATP  (cytosol)
   Genes: WP_002713483.1

18. Succinyldiaminopimelate transaminase (SDPTAi), EC 2.6.1.17
   L-Glutamate + N-Succinyl-2-L-amino-6-oxoheptanedioate → 2-Oxoglutarate + N-Succinyl-LL-2,6-diaminoheptanedioate  (cytosol)
   Genes: WP_002714219.1

Genes: WP_002715016.1, WP_002714315.1, WP_002711315.1, WP_002715018.1, WP_002712466.1, WP_002713668.1, WP_009735196.1, WP_002711405.1, WP_002713491.1, WP_002714356.1, WP_002714657.1, WP_002713483.1, WP_002714219.1